Pathway: Pentose and glucuronate interconversions - Luteibacter aegosomaticola
KEGG pathway laes00040
Organism: Luteibacter aegosomaticola (Prokaryotes > Bacteria > other Gammaproteobacteria > Luteibacter)
Derived from the reference map by orthology, which does not show that the pathway is active here.
Class: Metabolism > Carbohydrate metabolism

Reactions
UDP-glucose <=> UDP-glucuronate. UDP-glucose + H2O + 2 NAD+ <=> UDP-glucuronate + 2 NADH + 2 H+ (R00286, EC 1.1.1.22). Catalysed by UDPglucose 6-dehydrogenase: L2Y96_11745, L2Y96_04680.
D-Xylulose <=> D-Xylulose 5-phosphate. ATP + D-Xylulose <=> ADP + D-Xylulose 5-phosphate (R01639, EC 2.7.1.17). Catalysed by xylulokinase: xylB (L2Y96_03790).
D-Glucose 1-phosphate => UDP-glucose. UTP + D-Glucose 1-phosphate <=> Diphosphate + UDP-glucose (R00289, EC 2.7.7.9). Catalysed by UTP--glucose-1-phosphate uridylyltransferase: L2Y96_08890.
D-Xylose <=> D-Xylulose (R01432, EC 5.3.1.5). Catalysed by xylose isomerase: xylA (L2Y96_03785).
D-Ribulose 5-phosphate <=> D-Xylulose 5-phosphate (R01529, EC 5.1.3.1). Catalysed by ribulose-phosphate 3-epimerase: rpe (L2Y96_19350).
